5-phospho-alpha-D-ribose 1-diphosphate biosynthesis in Halomonas aestuarii

Class: Metabolic intermediate biosynthesis. Proteins placed by automatic annotation (unreviewed entries).

Sub-pathway: 5-phospho-alpha-D-ribose 1-diphosphate from D-ribose 5-phosphate (route I)
Step 1 of 1: ribose-phosphate diphosphokinase (EC 2.7.6.1). Genes: prs (BOX17_02200, A0A1J0VCW8)
  D-ribose 5-phosphate + ATP = 5-phospho-alpha-D-ribose 1-diphosphate + AMP + H(+) [RHEA:15609]

Not placed at a step:
Member: phosphopentomutase (EC 5.4.2.7). Genes: deoB (BOX17_12050, A0A1J0VHW3)
  alpha-D-ribose 1-phosphate = D-ribose 5-phosphate [RHEA:18793]
  2-deoxy-alpha-D-ribose 1-phosphate = 2-deoxy-D-ribose 5-phosphate [RHEA:27658]
